# Amino sugar and nucleotide sugar metabolism - Vitreoscilla stercoraria
KEGG pathway vst00520
Organism: Vitreoscilla stercoraria (Prokaryotes > Bacteria > Betaproteobacteria > Vitreoscilla)
Genes are placed on KEGG's reference pathway by orthology. The organism may not use every step.
Class: Metabolism > Glycan biosynthesis and metabolism

[UDP-MurNAc biosynthesis, Fru-6P => UDP-MurNAc (module M00995, complete in this genome)]
1) D-Fructose 6-phosphate => D-Glucosamine 6-phosphate. L-Glutamine + D-Fructose 6-phosphate <=> L-Glutamate + D-Glucosamine 6-phosphate (R00768, EC 2.6.1.16). Catalysed by glutamine---fructose-6-phosphate transaminase (isomerizing): glmS (LVJ81_11150).
2) D-Glucosamine 6-phosphate <=> alpha-D-Glucosamine 1-phosphate. alpha-D-Glucosamine 1-phosphate <=> D-Glucosamine 6-phosphate (R02060, EC 5.4.2.10). Catalysed by phosphoglucosamine mutase: glmM (LVJ81_03070).
3) alpha-D-Glucosamine 1-phosphate => N-Acetyl-alpha-D-glucosamine 1-phosphate. Acetyl-CoA + alpha-D-Glucosamine 1-phosphate <=> CoA + N-Acetyl-alpha-D-glucosamine 1-phosphate (R05332, EC 2.3.1.157). Catalysed by bifunctional UDP-N-acetylglucosamine pyrophosphorylase / glucosamine-1-phosphate N-acetyltransferase: glmU (LVJ81_11145).
4) N-Acetyl-alpha-D-glucosamine 1-phosphate => UDP-N-acetyl-alpha-D-glucosamine. UTP + N-Acetyl-alpha-D-glucosamine 1-phosphate <=> Diphosphate + UDP-N-acetyl-alpha-D-glucosamine (R00416, EC 2.7.7.23). Catalysed by bifunctional UDP-N-acetylglucosamine pyrophosphorylase / glucosamine-1-phosphate N-acetyltransferase: glmU.
5) UDP-N-acetyl-alpha-D-glucosamine => UDP-N-acetyl-3-(1-carboxyvinyl)-D-glucosamine. Phosphoenolpyruvate + UDP-N-acetyl-alpha-D-glucosamine <=> UDP-N-acetyl-3-(1-carboxyvinyl)-D-glucosamine + Orthophosphate (R00660, EC 2.5.1.7). Catalysed by UDP-N-acetylglucosamine 1-carboxyvinyltransferase: murA (LVJ81_00095).
6) UDP-N-acetyl-3-(1-carboxyvinyl)-D-glucosamine => UDP-N-acetylmuramate. UDP-N-acetylmuramate + NAD+ <=> UDP-N-acetyl-3-(1-carboxyvinyl)-D-glucosamine + NADH + H+ (R03191, EC 1.3.1.98). Catalysed by UDP-N-acetylmuramate dehydrogenase: murB (LVJ81_09015). Alternatively: UDP-N-acetylmuramate + NADP+ <=> UDP-N-acetyl-3-(1-carboxyvinyl)-D-glucosamine + NADPH + H+ (R03192, EC 1.3.1.98). Catalysed by UDP-N-acetylmuramate dehydrogenase: murB.

[UDP-MurNAc biosynthesis, anhMurNAc => UDP-MurNAc (module M00996, complete in this genome)]
1) 1,6-Anhydro-N-acetyl-beta-muramate => N-Acetylmuramic acid 6-phosphate. ATP + 1,6-Anhydro-N-acetyl-beta-muramate + H2O <=> ADP + N-Acetylmuramic acid 6-phosphate (R12755, EC 2.7.1.170). Catalysed by anhydro-N-acetylmuramic acid kinase: LVJ81_00315.
2) N-Acetylmuramic acid 6-phosphate => N-Acetylmuramate. N-Acetylmuramic acid 6-phosphate + H2O <=> N-Acetylmuramate + Orthophosphate (R11785, EC 3.1.3.105). Catalysed by N-acetyl-D-muramate 6-phosphate phosphatase: LVJ81_06800.
3) N-Acetylmuramate => N-Acetylmuramic acid alpha-1-phosphate. N-Acetylmuramate + ATP <=> N-Acetylmuramic acid alpha-1-phosphate + ADP (R11024, EC 2.7.1.221). Catalysed by N-acetylmuramate 1-kinase: LVJ81_00120.
4) N-Acetylmuramic acid alpha-1-phosphate => UDP-N-acetylmuramate. N-Acetylmuramic acid alpha-1-phosphate + UTP <=> UDP-N-acetylmuramate + Diphosphate (R11025, EC 2.7.7.99). Catalysed by N-acetyl-alpha-D-muramate 1-phosphate uridylyltransferase: LVJ81_12835.

[UDP-Glc biosynthesis, Glc => UDP-Glc (module M00549, partly present)]
1) alpha-D-Glucose => alpha-D-Glucose 6-phosphate. Reaction R01786 or R02189. No gene is listed for this step.
2) alpha-D-Glucose 6-phosphate <=> D-Glucose 1-phosphate. D-Glucose 1-phosphate <=> alpha-D-Glucose 6-phosphate (R00959, EC 5.4.2.2). Catalysed by phosphomannomutase / phosphoglucomutase: LVJ81_08905.
3) D-Glucose 1-phosphate <=> UDP-glucose. UTP + D-Glucose 1-phosphate <=> Diphosphate + UDP-glucose (R00289, EC 2.7.7.9). Catalysed by UTP--glucose-1-phosphate uridylyltransferase: galU (LVJ81_00485).

[Further reactions]
  D-Mannose 6-phosphate <=> D-Mannose 1-phosphate (R01818, EC 5.4.2.8). Catalysed by phosphomannomutase / phosphoglucomutase: LVJ81_08905.
  UDP-glucose <=> UDP-alpha-D-galactose (R00291, EC 5.1.3.2). Catalysed by UDP-glucose 4-epimerase: galE (LVJ81_10640).
  N-Acetyl-D-glucosamine => N-Acetyl-alpha-D-glucosamine 1-phosphate. N-Acetyl-D-glucosamine + ATP <=> N-Acetyl-alpha-D-glucosamine 1-phosphate + ADP (R08968, EC 2.7.1.162, 2.7.1.-). Catalysed by N-acetylmuramate 1-kinase: LVJ81_00120.
  Chitobiose => N-Acetyl-D-glucosamine. Chitobiose + H2O <=> 2 N-Acetyl-D-glucosamine (R00022, EC 3.2.1.52). Catalysed by beta-N-acetylhexosaminidase: nagZ (LVJ81_02125).
  alpha-D-Glucose 6-phosphate <=> beta-D-Fructose 6-phosphate (R02740, EC 5.3.1.9). Catalysed by glucose-6-phosphate isomerase: pgi (LVJ81_10130).
  alpha-D-Glucose 6-phosphate <=> D-Fructose 6-phosphate (R13199, EC 5.3.1.9). Catalysed by glucose-6-phosphate isomerase: pgi.
  D-Glucose 1-phosphate => dTDP-glucose. dTTP + D-Glucose 1-phosphate <=> Diphosphate + dTDP-glucose (R02328, EC 2.7.7.24). Catalysed by glucose-1-phosphate thymidylyltransferase: rfbA (LVJ81_10680).
  D-Mannose => D-Mannose 6-phosphate. Protein N(pi)-phospho-L-histidine + D-Mannose <=> Protein histidine + D-Mannose 6-phosphate (R02630, EC 2.7.1.191). Catalysed by mannose PTS system EIIA component: LVJ81_12070.

[Modules complete in this genome]
  UDP-GlcNAc biosynthesis, prokaryotes, Fru-6P => UDP-GlcNAc (M00909)
  UDP-MurNAc biosynthesis, Fru-6P => UDP-MurNAc (M00995)
  UDP-MurNAc biosynthesis, anhMurNAc => UDP-MurNAc (M00996)
